A KEGG organism pathway
Organism: Corynebacterium riegelii (Prokaryotes > Bacteria > Actinomycetota > Corynebacterium)
Derived from the reference map by orthology, which does not show that the pathway is active here.
Only part of this genome's gene assignments is listed here.

Reaction sequence 1
1. D-Glucose 1-phosphate => dTDP-glucose. dTTP + D-Glucose 1-phosphate <=> Diphosphate + dTDP-glucose (R02328, EC 2.7.7.24). Catalysed by glucose-1-phosphate thymidylyltransferase: AK829_08905.
2. dTDP-glucose => dTDP-4-oxo-6-deoxy-D-glucose. dTDP-glucose <=> dTDP-4-oxo-6-deoxy-D-glucose + H2O (R06513, EC 4.2.1.46). Catalysed by dTDP-glucose 4,6-dehydratase: AK829_08885.
3. dTDP-4-oxo-6-deoxy-D-glucose <=> dTDP-4-dehydro-beta-L-rhamnose (R06514, EC 5.1.3.13). Catalysed by dTDP-4-dehydrorhamnose 3,5-epimerase/reductase: AK829_08890.
4. dTDP-4-dehydro-beta-L-rhamnose => dTDP-L-rhamnose. dTDP-L-rhamnose + NADP+ <=> dTDP-4-dehydro-beta-L-rhamnose + NADPH + H+ (R02777, EC 1.1.1.133). Catalysed by dTDP-4-dehydrorhamnose 3,5-epimerase/reductase: AK829_08890.

Further reactions
* D-Glucose 1-phosphate <=> D-Glucose 6-phosphate (R08639, EC 5.4.2.2). Catalysed by phosphoglucomutase: AK829_00030.
* 1D-myo-Inositol 3-phosphate => myo-Inositol. 1D-myo-Inositol 3-phosphate + H2O <=> myo-Inositol + Orthophosphate (R01187, EC 3.1.3.25). Catalysed by myo-inositol-1(or 4)-monophosphatase: AK829_01825, AK829_02650.
* D-Glucose => D-Glucose 6-phosphate. ATP + D-Glucose <=> ADP + D-Glucose 6-phosphate (R00299, EC 2.7.1.2). Catalysed by glucokinase: AK829_01465.

The pathway described above: Streptomycin biosynthesis - Corynebacterium riegelii
KEGG pathway crie00521
Class: Metabolism > Biosynthesis of other secondary metabolites

Streptomycin is an aminocyclitol-aminoglycoside antibiotic produced by Streptomyces griseus. Streptomycin consists of aminocyclitol (streptidine), 6-deoxyhexose (streptose), and N-methyl-L-glucosamine moieties, which are formed by independent biosynthetic pathways. All of the moieties are derived from D-glucose. The streptidine moiety is synthesized via myo-inositol, which is then oxidized at C-1 and transaminated to give scyllo-inosamine. After phosphorylation, the compound is transamidinated by arginine. The same procedure is repeated at the C-3 position. The streptose moiety is made from D-glucose via a dTDP-glucose pathway. The exact biosynthetic route for the N-methyl-L-glucosamine moiety is unknown, though the biosynthetic gene cluster have been proposed.

Modules complete in this genome
* dTDP-L-Rha biosynthesis, Glc-1P => dTDP-L-Rha (M00793)
